A KEGG organism pathway
Organism: Hydrogenimonas sp. MAG (Prokaryotes > Bacteria > Campylobacterota > Hydrogenimonas)
Projected from a reference pathway through KEGG orthologs, so not all of it need apply to this organism.

Reaction sequence 1 (genes listed for only part of it):
Step 1: D-Glyceraldehyde 3-phosphate + Pyruvate <=> 1-Deoxy-D-xylulose 5-phosphate. Pyruvate + D-Glyceraldehyde 3-phosphate <=> 1-Deoxy-D-xylulose 5-phosphate + CO2 (R05636, EC 2.2.1.7). Catalysed by 1-deoxy-D-xylulose-5-phosphate synthase: NNO_1775.
Step 2: 1-Deoxy-D-xylulose 5-phosphate => 2-C-Methyl-D-erythritol 4-phosphate. 2-C-Methyl-D-erythritol 4-phosphate + NADP+ <=> 1-Deoxy-D-xylulose 5-phosphate + NADPH + H+ (R05688, EC 1.1.1.267). Catalysed by 1-deoxy-D-xylulose-5-phosphate reductoisomerase: NNO_0111.
Step 3: 2-C-Methyl-D-erythritol 4-phosphate => 4-(Cytidine 5'-diphospho)-2-C-methyl-D-erythritol. 2-C-Methyl-D-erythritol 4-phosphate + CTP <=> 4-(Cytidine 5'-diphospho)-2-C-methyl-D-erythritol + Diphosphate (R05633, EC 2.7.7.60). Catalysed by 2-C-methyl-D-erythritol 4-phosphate cytidylyltransferase / 2-C-methyl-D-erythritol 2,4-cyclodiphosphate synthase: NNO_1452.
Step 4: 4-(Cytidine 5'-diphospho)-2-C-methyl-D-erythritol => 2-Phospho-4-(cytidine 5'-diphospho)-2-C-methyl-D-erythritol. 4-(Cytidine 5'-diphospho)-2-C-methyl-D-erythritol + ATP <=> 2-Phospho-4-(cytidine 5'-diphospho)-2-C-methyl-D-erythritol + ADP (R05634, EC 2.7.1.148). Catalysed by 4-diphosphocytidyl-2-C-methyl-D-erythritol kinase: NNO_1868.
Step 5: 2-Phospho-4-(cytidine 5'-diphospho)-2-C-methyl-D-erythritol => 2-C-Methyl-D-erythritol 2,4-cyclodiphosphate. 2-Phospho-4-(cytidine 5'-diphospho)-2-C-methyl-D-erythritol <=> 2-C-Methyl-D-erythritol 2,4-cyclodiphosphate + CMP (R05637, EC 4.6.1.12). Catalysed by 2-C-methyl-D-erythritol 4-phosphate cytidylyltransferase / 2-C-methyl-D-erythritol 2,4-cyclodiphosphate synthase: NNO_1452.
Step 6: 2-C-Methyl-D-erythritol 2,4-cyclodiphosphate => 1-Hydroxy-2-methyl-2-butenyl 4-diphosphate. 2-C-Methyl-D-erythritol 2,4-cyclodiphosphate + 2 Reduced ferredoxin <=> 1-Hydroxy-2-methyl-2-butenyl 4-diphosphate + H2O + 2 Oxidized ferredoxin (R08689, EC 1.17.7.1). Catalysed by (E)-4-hydroxy-3-methylbut-2-enyl-diphosphate synthase: NNO_0308. Alternatively: 1-Hydroxy-2-methyl-2-butenyl 4-diphosphate + H2O + Oxidized flavodoxin <=> 2-C-Methyl-D-erythritol 2,4-cyclodiphosphate + Reduced flavodoxin (R10859, EC 1.17.7.3). Catalysed by (E)-4-hydroxy-3-methylbut-2-enyl-diphosphate synthase: NNO_0308.
Step 7: 1-Hydroxy-2-methyl-2-butenyl 4-diphosphate => Isopentenyl diphosphate. 1-Hydroxy-2-methyl-2-butenyl 4-diphosphate + 2 Reduced ferredoxin + 2 H+ <=> Isopentenyl diphosphate + 2 Oxidized ferredoxin + H2O (R05884, EC 1.17.7.4). Catalysed by 4-hydroxy-3-methylbut-2-en-1-yl diphosphate reductase: NNO_1436.
Step 8: Isopentenyl diphosphate <=> Dimethylallyl diphosphate. Reaction R01123. No gene is listed for this step.

Reaction sequence 2 (genes listed for only part of it):
Step 1: Dimethylallyl diphosphate + Isopentenyl diphosphate => Geranyl diphosphate. Dimethylallyl diphosphate + Isopentenyl diphosphate <=> Diphosphate + Geranyl diphosphate (R01658, EC 2.5.1.1). Catalysed by farnesyl diphosphate synthase: NNO_2004.
Step 2: Geranyl diphosphate + Isopentenyl diphosphate => trans,trans-Farnesyl diphosphate. Geranyl diphosphate + Isopentenyl diphosphate <=> Diphosphate + trans,trans-Farnesyl diphosphate (R02003, EC 2.5.1.10). Catalysed by farnesyl diphosphate synthase: NNO_2004.
Step 3: trans,trans-Farnesyl diphosphate + Isopentenyl diphosphate => Geranylgeranyl diphosphate. Reaction R02061. No gene is listed for this step.

Further reactions:
- trans-Anhydromevalonate 5-phosphate => Isopentenyl phosphate. trans-Anhydromevalonate 5-phosphate <=> Isopentenyl phosphate + CO2 (R12895, EC 4.1.1.126). Catalysed by flavin prenyltransferase: NNO_0824.
- 1-Hydroxy-2-methyl-2-butenyl 4-diphosphate => Dimethylallyl diphosphate. Dimethylallyl diphosphate + 2 Oxidized ferredoxin + H2O <=> 1-Hydroxy-2-methyl-2-butenyl 4-diphosphate + 2 Reduced ferredoxin + 2 H+ (R08210, EC 1.17.7.4). Catalysed by 4-hydroxy-3-methylbut-2-en-1-yl diphosphate reductase: NNO_1436.
- trans,trans-Farnesyl diphosphate => di-trans,poly-cis-Undecaprenyl diphosphate. trans,trans-Farnesyl diphosphate + 8 Isopentenyl diphosphate <=> di-trans,poly-cis-Undecaprenyl diphosphate + 8 Diphosphate (R06447, EC 2.5.1.31). Catalysed by undecaprenyl diphosphate synthase: NNO_0784.
- trans,trans-Farnesyl diphosphate => all-trans-Octaprenyl diphosphate. trans,trans-Farnesyl diphosphate + 5 Isopentenyl diphosphate <=> all-trans-Octaprenyl diphosphate + 5 Diphosphate (R09248, EC 2.5.1.90). Catalysed by octaprenyl-diphosphate synthase: NNO_0909.

Name of this pathway: Terpenoid backbone biosynthesis - Hydrogenimonas sp. MAG
KEGG pathway hyo00900
Class: Metabolism > Metabolism of terpenoids and polyketides
